Tetrahydrofolate biosynthesis in Cytobacillus praedii

Class: Cofactor biosynthesis. Proteins placed by automatic annotation (unreviewed entries).

Sub-pathway: 2-amino-4-hydroxy-6-hydroxymethyl-7,8-dihydropteridine diphosphate from 7,8-dihydroneopterin triphosphate
Step 3 of 4: dihydroneopterin aldolase (EC 4.1.2.25). Genes: folB (E0Y62_18195, A0A4R1AWT9)
  7,8-dihydroneopterin = 6-hydroxymethyl-7,8-dihydropterin + glycolaldehyde [RHEA:10540]
Step 4 of 4: 2-amino-4-hydroxy-6-hydroxymethyldihydropteridine diphosphokinase (EC 2.7.6.3). Genes: folK (E0Y62_18200, A0A4R1AZC9)
  6-hydroxymethyl-7,8-dihydropterin + ATP = (7,8-dihydropterin-6-yl)methyl diphosphate + AMP + H(+) [RHEA:11412]

Sub-pathway: 7,8-dihydrofolate from 2-amino-4-hydroxy-6-hydroxymethyl-7,8-dihydropteridine diphosphate and 4-aminobenzoate
Step 1 of 2: dihydropteroate synthase (EC 2.5.1.15). Genes: folP (E0Y62_18190, A0A4R1AW73)
  (7,8-dihydropterin-6-yl)methyl diphosphate + 4-aminobenzoate = 7,8-dihydropteroate + diphosphate [RHEA:19949]

Sub-pathway: 5,6,7,8-tetrahydrofolate from 7,8-dihydrofolate
Step 1 of 1: dihydrofolate reductase (EC 1.5.1.3). Genes: E0Y62_04335 (A0A4R1AZE8), E0Y62_25930 (A0A4V2NTP8)
  (6S)-5,6,7,8-tetrahydrofolate + NADP(+) = 7,8-dihydrofolate + NADPH + H(+) [RHEA:15009]
